A KEGG organism pathway
Organism: Pseudomonas parafulva (Prokaryotes > Bacteria > other Gammaproteobacteria > Pseudomonas)
Derived from the reference map by orthology, which does not show that the pathway is active here.

Reactions:
- Trinitrotoluene => 4-Hydroxylamino-2,6-dinitrotoluene. Trinitrotoluene + 2 NADPH + 2 H+ <=> 4-Hydroxylamino-2,6-dinitrotoluene + 2 NADP+ + H2O (R08014, EC 1.-.-.-). Catalysed by nitroreductase / dihydropteridine reductase: NJ69_06845.
- Trinitrotoluene => 4-Hydroxylamino-2,6-dinitrotoluene. Trinitrotoluene + 2 NADH + 2 H+ <=> 4-Hydroxylamino-2,6-dinitrotoluene + 2 NAD+ + H2O (R08017, EC 1.-.-.-). Catalysed by nitroreductase / dihydropteridine reductase: NJ69_06845.
- Trinitrotoluene => 2-Hydroxylamino-4,6-dinitrotoluene. Trinitrotoluene + 2 NADH + 2 H+ <=> 2-Hydroxylamino-4,6-dinitrotoluene + 2 NAD+ + H2O (R08042, EC 1.-.-.-). Catalysed by nitroreductase / dihydropteridine reductase: NJ69_06845.

The pathway described above: Nitrotoluene degradation - Pseudomonas parafulva
KEGG pathway ppv00633
Class: Metabolism > Xenobiotics biodegradation and metabolism
